# Cell wall organisation > callose > regulatory beta-1,3 glucanase (BG_ppap)

Organism: Carica papaya
Source: MapMan bin assignment (PLAZA 5.0)

Genes assigned to this bin (1):
- Cpa.g.sc37.95

Identifier: 21.7.3
Parent bin: Cell wall organisation > callose
